Isopentenyl diphosphate biosynthesis via DXP pathway in Pollutimonas harenae

Class: Isoprenoid biosynthesis. Proteins placed by automatic annotation (unreviewed entries).

Sub-pathway: isopentenyl diphosphate from 1-deoxy-D-xylulose 5-phosphate
Step 1 of 6: 1-deoxy-D-xylulose-5-phosphate reductoisomerase (EC 1.1.1.267). Genes: dxr (H0A62_10690, A0A853GUV5)
  2-C-methyl-D-erythritol 4-phosphate + NADP(+) = 1-deoxy-D-xylulose 5-phosphate + NADPH + H(+) [RHEA:13717]
Step 2 of 6: 2-C-methyl-D-erythritol 4-phosphate cytidylyltransferase (EC 2.7.7.60). Genes: ispD (H0A62_07710, A0A853H5U8)
  2-C-methyl-D-erythritol 4-phosphate + CTP + H(+) = 4-CDP-2-C-methyl-D-erythritol + diphosphate [RHEA:13429]
Step 3 of 6: 4-(cytidine 5'-diphospho)-2-C-methyl-D-erythritol kinase (EC 2.7.1.148). Genes: ispE (H0A62_14870, A0A853HA31)
  4-CDP-2-C-methyl-D-erythritol + ATP = 4-CDP-2-C-methyl-D-erythritol 2-phosphate + ADP + H(+) [RHEA:18437]
Step 4 of 6: 2-C-methyl-D-erythritol 2,4-cyclodiphosphate synthase (EC 4.6.1.12). Genes: ispF (H0A62_07715, A0A853H2M8)
  4-CDP-2-C-methyl-D-erythritol 2-phosphate = 2-C-methyl-D-erythritol 2,4-cyclic diphosphate + CMP [RHEA:23864]
Step 5 of 6: (E)-4-hydroxy-3-methylbut-2-enyl-diphosphate synthase (flavodoxin) (EC 1.17.7.3). Genes: ispG (H0A62_09230, A0A853H6Q1)
  (2E)-4-hydroxy-3-methylbut-2-enyl diphosphate + oxidized [flavodoxin] + H2O + 2 H(+) = 2-C-methyl-D-erythritol 2,4-cyclic diphosphate + reduced [flavodoxin] [RHEA:43604]
Step 6 of 6: 4-hydroxy-3-methylbut-2-enyl diphosphate reductase (EC 1.17.7.4). Genes: ispH (H0A62_08270, A0A853GXX9)
  isopentenyl diphosphate + 2 oxidized [2Fe-2S]-[ferredoxin] + H2O = (2E)-4-hydroxy-3-methylbut-2-enyl diphosphate + 2 reduced [2Fe-2S]-[ferredoxin] + 2 H(+) [RHEA:24488]
  dimethylallyl diphosphate + 2 oxidized [2Fe-2S]-[ferredoxin] + H2O = (2E)-4-hydroxy-3-methylbut-2-enyl diphosphate + 2 reduced [2Fe-2S]-[ferredoxin] + 2 H(+) [RHEA:24825]
